Organism: Chloroflexus aggregans DSM 9485, genome GCF_000021945.1 (Chloroflexota); 8 of 12 orthologous groups of one pathway present.

- CpaB, Flp/Tad pilus assembly protein CpaB/RcpC (COG3745): CAGG_RS08605 (WP_015940495.1, 265 aa), CAGG_RS15940 (WP_015941913.1, 351 aa)
- CpaE, Flp/Tad pilus assembly ATPase CpaE/TadZ, contains N-terminal REC/TadZ_N domain (COG4963): CAGG_RS15945 (WP_015941914.1, 416 aa)
- CpaF, Flp/Tad pilus assembly ATPase CpaF/TadA (COG4962): CAGG_RS08590 (WP_015940492.1, 660 aa), CAGG_RS08600 (WP_015940494.1, 401 aa), CAGG_RS14870 (WP_015941698.1, 487 aa), CAGG_RS15950 (WP_015941915.1, 463 aa)
- Flp, Flp/Tad pilus pilin protein Flp (COG3847): CAGG_RS09495 (WP_015940669.1, 52 aa)
- TadB, Flp/Tad pilus assembly platform protein TadB (COG4965): CAGG_RS15955 (WP_015941916.1, 332 aa)
- TadC, Flp/Tad pilus assembly platform protein TadC (COG2064): CAGG_RS15960 (WP_015941917.1, 311 aa)
- TadD, Flp/Tad pilus assembly pilotin TadD, contains TPR repeats (COG5010): CAGG_RS10460 (WP_015940851.1, 2492 aa), CAGG_RS11955 (WP_015941133.1, 477 aa), CAGG_RS18170 (WP_015942336.1, 414 aa)
- TadE, Flp/Tad pilus assembly protein TadE/TadG (TadG includes C-terminal von Willebrand factor A (vWFA) domain) (COG4961): CAGG_RS00280 (WP_012615373.1, 192 aa)
Not found in this genome: CpaA (COG4960), CpaC (COG4964), RcpB (COG6008), TadF (COG6007)

Pathway or system: Flp/Tad pili.
